S-adenosyl-L-methionine biosynthesis in Acinetobacter gyllenbergii CIP 110306 = MTCC 11365

Class: Amino-acid biosynthesis. Proteins placed by automatic annotation (unreviewed entries).

Sub-pathway: S-adenosyl-L-methionine from L-methionine
Step 1 of 1: methionine adenosyltransferase (EC 2.5.1.6). Genes: metK (F957_02030, A0A829HJC1)
  L-methionine + ATP + H2O = S-adenosyl-L-methionine + phosphate + diphosphate [RHEA:21080]
